Chlorocyclohexane and chlorobenzene degradation - Yimella sp. cx-51
KEGG pathway yim00361
Organism: Yimella sp. cx-51 (Prokaryotes > Bacteria > Actinomycetota > Yimella)
Derived from the reference map by orthology, which does not show that the pathway is active here.
Class: Metabolism > Xenobiotics biodegradation and metabolism

Reactions:
2,5-Dichloro-carboxymethylenebut-2-en-4-olide => 2,5-Dichloro-4-oxohex-2-enedioate. 2,5-Dichloro-carboxymethylenebut-2-en-4-olide + H2O <=> 2,5-Dichloro-4-oxohex-2-enedioate (R06835, EC 3.1.1.45). Catalysed by carboxymethylenebutenolidase: J5M86_13725.
Chloroacetic acid => Glycolate. Chloroacetic acid + H2O <=> Glycolate + Hydrochloric acid (R05287, EC 3.8.1.2). Catalysed by 2-haloacid dehalogenase: J5M86_06630.
cis-2-Chloro-4-carboxymethylenebut-2-en-1,4-olide => 2-Chloromaleylacetate. cis-2-Chloro-4-carboxymethylenebut-2-en-1,4-olide + H2O <=> 2-Chloromaleylacetate (R05511, EC 3.1.1.45). Catalysed by carboxymethylenebutenolidase: J5M86_13725.
trans-4-Carboxymethylenebut-2-en-4-olide => 2-Maleylacetate. trans-4-Carboxymethylenebut-2-en-4-olide + H2O <=> 2-Maleylacetate (R06838, EC 3.1.1.45). Catalysed by carboxymethylenebutenolidase: J5M86_13725.
cis-4-Carboxymethylenebut-2-en-4-olide => 2-Maleylacetate. cis-4-Carboxymethylenebut-2-en-4-olide + H2O <=> 2-Maleylacetate (R03893, EC 3.1.1.45). Catalysed by carboxymethylenebutenolidase: J5M86_13725.
Protoanemonin => cis-Acetylacrylate. Protoanemonin + H2O <=> cis-Acetylacrylate (R05510, EC 3.1.1.45). Catalysed by carboxymethylenebutenolidase: J5M86_13725.
2,3,5-Trichlorodienelactone => 2,3,5-Trichloromaleylacetate. 2,3,5-Trichlorodienelactone + H2O <=> 2,3,5-Trichloromaleylacetate (R09136, EC 3.1.1.45). Catalysed by carboxymethylenebutenolidase: J5M86_13725.
